One subsystem of AGORA2 Corynebacterium aurimucosum ATCC 700975, a genome-scale metabolic model of Corynebacterium aurimucosum ATCC 700975, version 2.01: 3 reactions and 2 genes.

- D-Galactarate -> 5-Dehydro-4-deoxy-D-glucarate + Water in the cytosol. galactarate dehydratase (EC 4.2.1.42), encoded by g.2212.peg.1972.
- L-ascorbate + proton <-> L-xylo-Hexulonolactone in the cytosol. L-gulono-1,4-lactone oxidase (EC 1.1.3.8), encoded by g.2212.peg.2099.
- L-gulono-1,4-lactone + O2 -> Hydrogen peroxide + L-xylo-Hexulonolactone in the cytosol. L-gulono-1,4-lactone oxidase (EC 1.1.3.8), encoded by g.2212.peg.2099.

Genes: g.2212.peg.1972, g.2212.peg.2099

Subsystem: Ascorbate and aldarate metabolism